# Cell cycle organisation > organelle division > plastid division > FtsZ ring placement > MinD-interacting factor (MCD1)

Organism: Hordeum vulgare
Source: MapMan bin assignment (PLAZA 5.0)

Genes assigned to this bin (1):
- Horvu_MOREX_2H01G644700

Identifier: 13.6.1.2.2
Parent bin: Cell cycle organisation > organelle division > plastid division > FtsZ ring placement
